One subsystem of EMBL GEMs Helicobacter mustelae 12198, a genome-scale metabolic model of Helicobacter mustelae 12198: 3 reactions and 2 genes.
The model file names no subsystems; reactions are grouped by the subsystem or pathway that their identifiers have in BiGG, VMH, KEGG or MetaCyc, so a group may be only a fragment of its pathway.

1. Dihydroneopterin aldolase
   Dihydroneopterin => Glycolaldehyde + 2 Amino 4 hydroxy 6 hydroxymethyl 7 8 dihydropteridine  (cytosol)

2. Dihydropteroate synthase
   4-Aminobenzoate + 2 Amino 4 hydroxy 6 hydroxymethyl 7 8 dihydropteridine => Dihydropteroate + H2O  (cytosol)
   Genes: WP_013022505.1

3. PABB, EC 2.6.1.85
   Chorismate + Ammonium => 4-amino-4-deoxychorismate + H2O  (cytosol)
   Genes: WP_013022890.1

Subsystem: Folate biosynthesis